# Cucsa.046570 targets

Organism: Cucumis sativus
Source: PlantRegMap
Method: promoter scan with the factor's binding motif, no further support

Genes with the motif in their promoter (198):
Cucsa.198570 Cucsa.086710 Cucsa.129040 Cucsa.091030 Cucsa.143970 Cucsa.192680 Cucsa.236050 Cucsa.165020 Cucsa.353080 Cucsa.083120 Cucsa.261980 Cucsa.353770 Cucsa.362650 Cucsa.240670 Cucsa.224870 Cucsa.159350 Cucsa.123670 Cucsa.124020 Cucsa.031330 Cucsa.078830 Cucsa.384920 Cucsa.351660 Cucsa.100940 Cucsa.212490 Cucsa.337780
Cucsa.083130 Cucsa.087670 Cucsa.298460 Cucsa.245530 Cucsa.012170 Cucsa.126670 Cucsa.033040 Cucsa.339260 Cucsa.284940 Cucsa.095430 Cucsa.065780 Cucsa.132710 Cucsa.046240 Cucsa.359650 Cucsa.182060 Cucsa.272510 Cucsa.142850 Cucsa.102320 Cucsa.149460 Cucsa.099620 Cucsa.032290 Cucsa.106420 Cucsa.311310 Cucsa.271050 Cucsa.163110
Cucsa.258260 Cucsa.202990 Cucsa.307410 Cucsa.135890 Cucsa.205620 Cucsa.252350 Cucsa.062000 Cucsa.018060 Cucsa.367160 Cucsa.383360 Cucsa.283710 Cucsa.273250 Cucsa.282050 Cucsa.185460 Cucsa.051340 Cucsa.107660 Cucsa.355740 Cucsa.104680 Cucsa.166750 Cucsa.327750 Cucsa.116130 Cucsa.248440 Cucsa.256840 Cucsa.048270 Cucsa.061960
Cucsa.114410 Cucsa.142890 Cucsa.123230 Cucsa.032600 Cucsa.121190 Cucsa.278970 Cucsa.237150 Cucsa.234180 Cucsa.056010 Cucsa.104560 Cucsa.254000 Cucsa.316590 Cucsa.007190 Cucsa.383700 Cucsa.236990 Cucsa.141560 Cucsa.105260 Cucsa.253630 Cucsa.116270 Cucsa.166110 Cucsa.149450 Cucsa.385730 Cucsa.041760 Cucsa.193970 Cucsa.378720
Cucsa.108740 Cucsa.258170 Cucsa.149660 Cucsa.178440 Cucsa.084960 Cucsa.181440 Cucsa.286170 Cucsa.047860 Cucsa.160140 Cucsa.116360 Cucsa.059850 Cucsa.205090 Cucsa.057870 Cucsa.166070 Cucsa.310180 Cucsa.136330 Cucsa.383110 Cucsa.349550 Cucsa.252370 Cucsa.218180 Cucsa.022890 Cucsa.288750 Cucsa.094430 Cucsa.126640 Cucsa.391910
Cucsa.149980 Cucsa.250090 Cucsa.328220 Cucsa.213110 Cucsa.185690 Cucsa.196950 Cucsa.352460 Cucsa.101210 Cucsa.108520 Cucsa.322910 Cucsa.192520 Cucsa.105460 Cucsa.341130 Cucsa.077600 Cucsa.127470 Cucsa.142720 Cucsa.111740 Cucsa.383280 Cucsa.339760 Cucsa.162800 Cucsa.091010 Cucsa.365450 Cucsa.112550 Cucsa.053650 Cucsa.312290
Cucsa.068360 Cucsa.217770 Cucsa.392430 Cucsa.307530 Cucsa.273420 Cucsa.152820 Cucsa.234300 Cucsa.136660 Cucsa.374110 Cucsa.160220 Cucsa.242250 Cucsa.139710 Cucsa.356070 Cucsa.300300 Cucsa.146550 Cucsa.048860 Cucsa.378570 Cucsa.363070 Cucsa.169250 Cucsa.091140 Cucsa.240170 Cucsa.164380 Cucsa.398750 Cucsa.078460 Cucsa.271180
Cucsa.094070 Cucsa.364680 Cucsa.339940 Cucsa.341610 Cucsa.043940 Cucsa.369250 Cucsa.381800 Cucsa.174550 Cucsa.257010 Cucsa.234170 Cucsa.116900 Cucsa.100050 Cucsa.105730 Cucsa.103450 Cucsa.074770 Cucsa.098570 Cucsa.167120 Cucsa.394080 Cucsa.325740 Cucsa.356330 Cucsa.075640 Cucsa.378820 Cucsa.160730
